Organism: Brachypodium distachyon
Source: MapMan bin assignment (PLAZA 5.0)

Genes assigned to this bin (5):
LOC100824456, LOC100835840, LOC100840708, LOC100841621, LOC100843139

MapMan bin: Cell cycle organisation > cell cycle control > cyclin-dependent regulation > cyclin activities > cyclin (CYCB)
Identifier: 13.1.1.1.2
Parent bin: Cell cycle organisation > cell cycle control > cyclin-dependent regulation > cyclin activities
